Methane metabolism in Gardnerella greenwoodii 00703Dmash
Subsystem of 698960.3 (emmamglass/Gardnerella_Pangenome), a genome-scale metabolic model of Gardnerella greenwoodii 00703Dmash. It holds 3 reactions and 3 genes.
The model file names no subsystems; reactions are grouped by the subsystem or pathway that their identifiers have in BiGG, VMH, KEGG or MetaCyc, so a group may be only a fragment of its pathway.
The model names genes by KEGG entries, such as gva:HMPREF0424_0114. These are probably homologs, not this organism's own genes.

- Glyceraldehyde3-phosphate + Glycerone-phosphate <=> D-fructose-1,6-bisphosphate in the cytosol. Fructose-Bisphosphate Aldolase, Putative (EC 4.1.2.13), encoded by gva:HMPREF0424_0114.
- H4MPT + L-Serine <=> 5,10-Methylenetetrahydromethanopterin + H2O + Glycine in the cytosol. 5,10-methylenetetrahydromethanopterin:glycine hydroxymethyltransferase (EC 2.1.2.-, 2.1.2.1), encoded by emt:CPZ25_004365.
- Reducedferredoxin + CO2 + 3 H+ <=> CO + Oxidizedferredoxin + H2O in the cytosol. carbon-monoxide,water:ferredoxin oxidoreductase (EC 1.2.7.4), encoded by cthm:CFE_0172.

Genes: gva:HMPREF0424_0114, emt:CPZ25_004365, cthm:CFE_0172